CEMIP
Organism: Pan troglodytes

Receptors in cell-cell communication lists:
ANXA1 (Annexin A1): listed by ConnectomeDB2025; inferred from the human pair; PMID 33473125
LRP1: listed by ConnectomeDB2025; inferred from the human pair; PMID 36028175